Organism: Rattus norvegicus

Inferred computationally, by protein orthology, from the curated human pathway; names of forms and residue numbers follow that pathway's proteins.

Steps in order:

Step 1: PDK1 phosphorylates PKC
Inputs: ATP + PKCA,PKCB,PKCD,PKCZ
Outputs: p-PKCA,p-PKCB,p-PKCZ,p-PKCD + ADP
Location: cytosol
Catalysed by: PDPK1 [plasma membrane], protein serine/threonine kinase activity (EC 2.7.11.-)
Where:
  PKCA,PKCB,PKCD,PKCZ = any of PRKCA, PRKCB, PRKCZ, PRKCD
  p-PKCA,p-PKCB,p-PKCZ,p-PKCD = any of p-T410-PRKCZ (Prkcz), p-T497-PRKCA (Prkca), p-T500-PRKCB (Prkcb), p-T507-PRKCD (Prkcd)
  p-T410-PRKCZ (Prkcz): with O-phospho-L-threonine at 410
  p-T497-PRKCA (Prkca): with O-phospho-L-threonine at 497
  p-T500-PRKCB (Prkcb): with O-phospho-L-threonine at 500
  p-T507-PRKCD (Prkcd): with O-phospho-L-threonine at 507
References, PMID: 11805327, 9888881, 10327068, 8903320, 9889098, 12840507
Leads to: step 2

Step 2: PKC autophosphorylates
Inputs: p-PKCA,p-PKCB,p-PKCZ,p-PKCD + 2 ATP
Outputs: 2 ADP + p-PKC
Location: cytosol
Catalysed by: p-PKCA,p-PKCB,p-PKCZ,p-PKCD, diacylglycerol-dependent serine/threonine kinase activity (EC 2.7.11.13)
Where:
  p-PKC = any of p-T410,T563-PRKCZ (Prkcz), p-T500,T642,S661-PRKCB (Prkcb), p-T507,S645,S664-PRKCD (Prkcd), p-T497,T638,S657-PRKCA (Prkca)
  p-T410,T563-PRKCZ (Prkcz): with O-phospho-L-threonine at 410, O-phospho-L-threonine at 560
  p-T500,T642,S661-PRKCB (Prkcb): with O-phospho-L-threonine at 500, O-phospho-L-serine at 661, O-phospho-L-threonine at 642
  p-T507,S645,S664-PRKCD (Prkcd): with O-phospho-L-threonine at 507, O-phospho-L-serine at 645, O-phospho-L-serine at 664
  p-T497,T638,S657-PRKCA (Prkca): with O-phospho-L-threonine at 497, O-phospho-L-threonine at 638, O-phospho-L-serine at 657
References, PMID: 9218480, 10421574
Leads to: step 3
Leads on, in another pathway, to: DAG and Ca+2 bind to PKC and tether it to membrane

Step 3: DAG and Ca+2 bind to PKC and tether it to membrane
Inputs: Ca2+ [cytosol] + DAGs [plasma membrane] + p-PKC [cytosol]
Outputs: DAG:active PKC:Ca+2 [plasma membrane]
Where:
  DAGs = diglyceride
  DAG:active PKC:Ca+2 = complex of Ca2+, DAGs, p-PKC
References, PMID: 16861033
Leads to: step 4

Step 4: PKC phosphorylates sphingosine kinase 1
Inputs: ATP + SPHK1
Outputs: p-S225-SPHK1 (Sphk1) + ADP
Location: cytosol
Catalysed by: DAG:active PKC:Ca+2 [plasma membrane], calcium,diacylglycerol-dependent serine/threonine kinase activity (active unit: p-PKC) (EC 2.7.11.13)
Where:
  p-S225-SPHK1 (Sphk1): with O-phospho-L-serine at 225
References, PMID: 14532121, 12391145
Leads to: step 5
Leads on, in another pathway, to: SPHK1 binds PKR

Step 5: p-SPHK1 phosphorylates sphingosine to sphingosine 1-phosphate
Inputs: ATP [cytosol] + RASA1:p21 RAS:GTP:SPG [plasma membrane]
Outputs: S1P [plasma membrane] + p21 RAS:GTP [plasma membrane] + RASA1 [cytosol] + ADP [cytosol]
Catalysed by: p-S225-SPHK1 (Sphk1) [cytosol], sphingosine kinase activity (EC 2.7.1.91)
Where:
  RASA1:p21 RAS:GTP:SPG = complex of SPG, p21 RAS:GTP, RASA1
  SPG = sphingoid base(1+)
  p21 RAS:GTP = complex of GTP, mature p21 RAS
  mature p21 RAS = any of S-Farn-Me-PalmS KRAS4A (Kras), S-Farn-Me PalmS NRAS (Nras), S-Farn-Me-2xPalmS HRAS (Hras), S-Farn-Me KRAS4B (Kras)
  S-Farn-Me-PalmS KRAS4A (Kras): with S-farnesyl-L-cysteine methyl ester at 186, S-palmitoyl-L-cysteine at 180
  S-Farn-Me PalmS NRAS (Nras): with S-farnesyl-L-cysteine methyl ester at 186, S-palmitoyl-L-cysteine at 181
  S-Farn-Me-2xPalmS HRAS (Hras): with S-farnesyl-L-cysteine methyl ester at 186, S-palmitoyl-L-cysteine at 181, S-palmitoyl-L-cysteine at 184
  S-Farn-Me KRAS4B (Kras): with S-farnesyl-L-cysteine methyl ester at 185
  S1P = sphingosine 1-phosphate(1-)
References, PMID: 12776187, 12728273, 12391145, 10802064

Step 6: p-6Y-VEGFR2 binds PLCG1
Inputs: PLCG1 [cytosol] + VEGFA dimer:p-6Y-VEGFR2 dimer [plasma membrane]
Outputs: VEGFA dimer:p-6Y-VEGFR2 dimer:PLCG1 [plasma membrane]
Where:
  VEGFA dimer:p-6Y-VEGFR2 dimer = complex of VEGFA-165 dimer, p-6Y-VEGFR2 dimer
  VEGFA-165 dimer = complex of 2 Vegfa
  p-6Y-VEGFR2 dimer = complex of 2 p-6Y-VEGFR2 (Kdr)
  p-6Y-VEGFR2 (Kdr): with O4'-phospho-L-tyrosine at 1214, O4'-phospho-L-tyrosine at 1054, O4'-phospho-L-tyrosine at 1059, O4'-phospho-L-tyrosine at 1175, O4'-phospho-L-tyrosine at 951, O4'-phospho-L-tyrosine at 801
  VEGFA dimer:p-6Y-VEGFR2 dimer:PLCG1 = complex of PLCG1, VEGFA dimer:p-6Y-VEGFR2 dimer
References, PMID: 11387210, 11744703, 11600407, 9096335, 16713597
Follows, from another pathway: VEGFR2 autophosphorylates
Leads to: step 7

Step 7: SFKs phosphorylate PLCG1
Inputs: VEGFA dimer:p-6Y-VEGFR2 dimer:PLCG1 [plasma membrane] + 4 ATP [cytosol]
Outputs: VEGFA dimer:p-6Y-VEGFR2 dimer:p-4Y-PLCG1 [plasma membrane] + 4 ADP [cytosol]
Catalysed by: Src [cytosol], protein tyrosine kinase activity (active unit: p-Y419-SRC (Src)(2-536) {O4'-phospho-L-tyrosine at 419}) (EC 2.7.10.2)
Where:
  VEGFA dimer:p-6Y-VEGFR2 dimer:p-4Y-PLCG1 = complex of VEGFA dimer:p-6Y-VEGFR2 dimer, p-4Y-PLCG1 (Plcg1)
  p-4Y-PLCG1 (Plcg1): with O4'-phospho-L-tyrosine at 472, O4'-phospho-L-tyrosine at 771, O4'-phospho-L-tyrosine at 783, O4'-phospho-L-tyrosine at 1253
References, PMID: 20807769, 11600407, 15879121
Leads to: step 8

Step 8: PLCG1 disassociates from VEGFR2 and translocate to PM
Inputs: VEGFA dimer:p-6Y-VEGFR2 dimer:p-4Y-PLCG1
Outputs: VEGFA dimer:p-6Y-VEGFR2 dimer + p-4Y-PLCG1 (Plcg1)
Location: plasma membrane
References, PMID: 11387210, 11600407, 10327068, 8903320

Participating genes (14): Hras, Kdr, Kras, Nras, Pdpk1, Plcg1, Prkca, Prkcb, Prkcd, Prkcz, Rasa1, Sphk1, Src, Vegfa

Name of the pathway: VEGFR2 mediated cell proliferation
Reactome R-RNO-5218921

Part of: VEGFA-VEGFR2 Pathway

References, PMID: 12776187, 22180219, 22762016, 8321321, 14670956, 22866201